A KEGG organism pathway
Organism: Neomonachus schauinslandi (Hawaiian monk seal) (Eukaryotes > Animals > Mammals > Carnivora)
Derived from the reference map by orthology, which does not show that the pathway is active here.

Reaction sequence 1
1. Tetrahydrofolate <=> 5,10-Methylenetetrahydrofolate. 5,10-Methylenetetrahydrofolate + Glycine + H2O <=> Tetrahydrofolate + L-Serine (R00945, EC 2.1.2.1). Catalysed by glycine hydroxymethyltransferase: SHMT2 (110577841), SHMT1 (110584447).
2. 5,10-Methylenetetrahydrofolate <=> 5,10-Methenyltetrahydrofolate. 5,10-Methylenetetrahydrofolate + NADP+ <=> 5,10-Methenyltetrahydrofolate + NADPH (R01220, EC 1.5.1.5). Catalysed by methylenetetrahydrofolate dehydrogenase (NADP+) / methenyltetrahydrofolate cyclohydrolase / formyltetrahydrofolate synthetase: MTHFD1 (110590611). Alternatively: 5,10-Methylenetetrahydrofolate + NAD+ <=> 5,10-Methenyltetrahydrofolate + NADH (R01218, EC 1.5.1.15). Catalysed by methylenetetrahydrofolate dehydrogenase(NAD+) / 5,10-methenyltetrahydrofolate cyclohydrolase: MTHFD2 (110588813), MTHFD2L (110591451).
3. 5,10-Methenyltetrahydrofolate <=> 10-Formyltetrahydrofolate. 5,10-Methenyltetrahydrofolate + H2O <=> 10-Formyltetrahydrofolate + H+ (R01655, EC 3.5.4.9). Catalysed by methylenetetrahydrofolate dehydrogenase (NADP+) / methenyltetrahydrofolate cyclohydrolase / formyltetrahydrofolate synthetase: MTHFD1; methylenetetrahydrofolate dehydrogenase(NAD+) / 5,10-methenyltetrahydrofolate cyclohydrolase: MTHFD2, MTHFD2L.
4. 10-Formyltetrahydrofolate <=> Tetrahydrofolate. Tetrahydrofolate + Formate + ATP <=> ADP + Orthophosphate + 10-Formyltetrahydrofolate (R00943, EC 6.3.4.3). Catalysed by methylenetetrahydrofolate dehydrogenase (NADP+) / methenyltetrahydrofolate cyclohydrolase / formyltetrahydrofolate synthetase: MTHFD1; monofunctional C1-tetrahydrofolate synthase, mitochondrial: MTHFD1L (110583063).

Reaction sequence 2
1. L-Methionine => S-Adenosyl-L-methionine. Orthophosphate + Diphosphate + S-Adenosyl-L-methionine <=> ATP + L-Methionine + H2O (R00177, EC 2.5.1.6). Catalysed by S-adenosylmethionine synthetase: MAT2A (110587404), MAT2B (110587869), MAT1A (110589271).
2. S-Adenosyl-L-methionine => S-Adenosyl-L-homocysteine. S-Adenosyl-L-methionine + DNA cytosine <=> S-Adenosyl-L-homocysteine + 5-Methylcytosine in DNA (R04858, EC 2.1.1.37). Catalysed by DNA (cytosine-5)-methyltransferase 1: DNMT1 (110594138); DNA (cytosine-5)-methyltransferase 3: DNMT3A (110587462).
3. S-Adenosyl-L-homocysteine => L-Homocysteine. S-Adenosyl-L-homocysteine + H2O <=> Adenosine + L-Homocysteine (R00192, EC 3.13.2.1). Catalysed by adenosylhomocysteinase: 110571288, AHCY (110579394), AHCYL1 (110580573), AHCYL2 (110588890).
4. L-Serine + L-Homocysteine => L-Cystathionine. L-Serine + L-Homocysteine <=> L-Cystathionine + H2O (R01290, EC 4.2.1.22). Catalysed by cystathionine beta-synthase: CBS (110571045).

Reaction sequence 3
1. Choline => Betaine aldehyde. Choline + Acceptor <=> Betaine aldehyde + Reduced acceptor (R01025, EC 1.1.99.1). Catalysed by choline dehydrogenase: CHDH (110584805).
2. Betaine aldehyde => Betaine. Betaine aldehyde + NAD+ + H2O <=> Betaine + NADH + 2 H+ (R02565, EC 1.2.1.8). Catalysed by aldehyde dehydrogenase family 7 member A1: ALDH7A1 (110590890). Alternatively: Betaine aldehyde + NADP+ + H2O <=> Betaine + NADPH + 2 H+ (R02566, EC 1.2.1.8). Catalysed by aldehyde dehydrogenase family 7 member A1: ALDH7A1.

Reaction sequence 4
1. Betaine => N,N-Dimethylglycine. Betaine + L-Homocysteine <=> N,N-Dimethylglycine + L-Methionine (R02821, EC 2.1.1.5). Catalysed by betaine-homocysteine S-methyltransferase: BHMT (110589329).
2. N,N-Dimethylglycine => Sarcosine. N,N-Dimethylglycine + Tetrahydrofolate + Electron-transferring flavoprotein <=> Sarcosine + 5,10-Methylenetetrahydrofolate + Reduced electron-transferring flavoprotein (R01565, EC 1.5.8.4). Catalysed by dimethylglycine dehydrogenase: DMGDH (110587431).
3. Sarcosine => Glycine. Sarcosine + Tetrahydrofolate + Electron-transferring flavoprotein <=> Glycine + 5,10-Methylenetetrahydrofolate + Reduced electron-transferring flavoprotein (R00611, EC 1.5.8.3). Catalysed by sarcosine dehydrogenase: SARDH (110581413).

Further reactions
  L-Cystathionine => L-Cysteine. L-Cystathionine + H2O <=> L-Cysteine + Ammonia + 2-Oxobutanoate (R01001, EC 4.4.1.1). Catalysed by cystathionine gamma-lyase: CTH (110570134).
  5-Methyltetrahydrofolate <=> Tetrahydrofolate. 5-Methyltetrahydrofolate + L-Homocysteine <=> Tetrahydrofolate + L-Methionine (R00946, EC 2.1.1.13). Catalysed by 5-methyltetrahydrofolate--homocysteine methyltransferase: MTR (110585954).
  Tetrahydrofolate <=> 5,10-Methylenetetrahydrofolate. [Protein]-S8-aminomethyldihydrolipoyllysine + Tetrahydrofolate <=> Dihydrolipoylprotein + 5,10-Methylenetetrahydrofolate + Ammonia (R04125, EC 2.1.2.10). Catalysed by glycine cleavage system T protein (aminomethyltransferase): AMT (110577551).
  5,10-Methylenetetrahydrofolate => 5-Methyltetrahydrofolate. 5-Methyltetrahydrofolate + NADP+ <=> 5,10-Methylenetetrahydrofolate + NADPH + H+ (R01224, EC 1.5.1.53). Catalysed by methylenetetrahydrofolate reductase (NADPH): MTHFR (110574669).
  5,10-Methylenetetrahydrofolate <=> Dihydrofolate. dUMP + 5,10-Methylenetetrahydrofolate <=> Dihydrofolate + dTMP (R02101, EC 2.1.1.45). Catalysed by thymidylate synthase: TYMS (110577001).
  Dihydrofolate <=> Tetrahydrofolate. Tetrahydrofolate + NAD+ <=> Dihydrofolate + NADH + H+ (R00936, EC 1.5.1.3). Catalysed by dihydrofolate reductase: DHFR (110589218).
  Dihydrofolate <=> Tetrahydrofolate. Tetrahydrofolate + NADP+ <=> Dihydrofolate + NADPH + H+ (R00939, EC 1.5.1.3). Catalysed by dihydrofolate reductase: DHFR.
  5,10-Methenyltetrahydrofolate => Folinic acid. Folinic acid <=> 5,10-Methenyltetrahydrofolate + H2O (R02300, EC 2.1.2.10). Catalysed by glycine cleavage system T protein (aminomethyltransferase): AMT.
  Folinic acid => 5,10-Methenyltetrahydrofolate. ATP + Folinic acid + H+ <=> ADP + Orthophosphate + 5,10-Methenyltetrahydrofolate (R02301, EC 6.3.3.2). Catalysed by 5-formyltetrahydrofolate cyclo-ligase: MTHFS (110572402).
  5,10-Methenyltetrahydrofolate => Tetrahydrofolate. 5'-Phosphoribosylglycinamide + 5,10-Methenyltetrahydrofolate + H2O <=> 5'-Phosphoribosyl-N-formylglycinamide + Tetrahydrofolate (R04326, EC 2.1.2.2). Catalysed by phosphoribosylamine--glycine ligase / phosphoribosylglycinamide formyltransferase / phosphoribosylformylglycinamidine cyclo-ligase: GART (110570111).
  10-Formyltetrahydrofolate => Tetrahydrofolate. 10-Formyltetrahydrofolate + NADP+ + H2O <=> Tetrahydrofolate + CO2 + NADPH + H+ (R00941, EC 1.5.1.6). Catalysed by formyltetrahydrofolate dehydrogenase: ALDH1L2 (110578186), ALDH1L1 (110585005).
  10-Formyltetrahydrofolate <=> Tetrahydrofolate. 10-Formyltetrahydrofolate + 5'-Phosphoribosylglycinamide <=> Tetrahydrofolate + 5'-Phosphoribosyl-N-formylglycinamide (R04325, EC 2.1.2.2). Catalysed by phosphoribosylamine--glycine ligase / phosphoribosylglycinamide formyltransferase / phosphoribosylformylglycinamidine cyclo-ligase: GART.
  10-Formyltetrahydrofolate <=> Tetrahydrofolate. 10-Formyltetrahydrofolate + 1-(5'-Phosphoribosyl)-5-amino-4-imidazolecarboxamide <=> Tetrahydrofolate + 1-(5'-Phosphoribosyl)-5-formamido-4-imidazolecarboxamide (R04560, EC 2.1.2.3). Catalysed by phosphoribosylaminoimidazolecarboxamide formyltransferase / IMP cyclohydrolase: ATIC (110592341), 123323668.
  Glycine + S-Adenosyl-L-methionine => Sarcosine + S-Adenosyl-L-homocysteine. S-Adenosyl-L-methionine + Glycine <=> S-Adenosyl-L-homocysteine + Sarcosine (R00367, EC 2.1.1.20). Catalysed by glycine N-methyltransferase: GNMT (110582195).
  L-Homocysteine => L-Methionine. S-Methyl-L-methionine + L-Homocysteine <=> 2 L-Methionine (R11063, EC 2.1.1.10). Catalysed by homocysteine S-methyltransferase: BHMT2 (110589339).
  Folate => Tetrahydrofolate. Tetrahydrofolate + 2 NAD+ <=> Folate + 2 NADH + 2 H+ (R00937, EC 1.5.1.3). Catalysed by dihydrofolate reductase: DHFR.
  Folate => Tetrahydrofolate. Tetrahydrofolate + 2 NADP+ <=> Folate + 2 NADPH + 2 H+ (R00940, EC 1.5.1.3). Catalysed by dihydrofolate reductase: DHFR.
  Folate <=> Dihydrofolate. Dihydrofolate + NAD+ <=> Folate + NADH + H+ (R02235, EC 1.5.1.3). Catalysed by dihydrofolate reductase: DHFR.
  Folate <=> Dihydrofolate. Dihydrofolate + NADP+ <=> Folate + NADPH + H+ (R02236, EC 1.5.1.3). Catalysed by dihydrofolate reductase: DHFR.

Other genes on the map
  GLDC (110573787): glycine dehydrogenase (decarboxylating), mitochondrial [K00281; EC 1.4.4.2]
  DLD (110574264): dihydrolipoyl dehydrogenase, mitochondrial isoform X1 [K00382; EC 1.8.1.4]
  110572638: glycine cleavage system H protein [K02437]
  110573140: glycine cleavage system H protein [K02437]
  110576773: glycine cleavage system H protein [K02437]
  110582612: glycine cleavage system H protein [K02437]
  GCSH (110591771): glycine cleavage system H protein, mitochondrial [K02437]

This pathway is One carbon pool by folate - Neomonachus schauinslandi (Hawaiian monk seal).
KEGG pathway nsu00670
Class: Metabolism > Metabolism of cofactors and vitamins

Modules complete in this genome
  Methionine degradation (M00035)
  C1-unit interconversion, eukaryotes (M00141)
  Cysteine biosynthesis, homocysteine + serine => cysteine (M00338)
  Betaine biosynthesis, choline => betaine (M00555)
  Glycine cleavage system (M00621)
  Betaine metabolism, animals, betaine => glycine (M00974)
